Phosphatidylinositol phosphate biosynthesis in Branchiostoma lanceolatum

Class: Phospholipid metabolism. Proteins placed by automatic annotation (unreviewed entries).

Member: phosphatidylinositol-4,5-bisphosphate 3-kinase (EC 2.7.1.153); non-specific serine/threonine protein kinase (EC 2.7.11.1); phosphatidylinositol 3-kinase (EC 2.7.1.137). Genes: PIK3CA (BLAG_LOCUS4475, A0A8J9VHP6)
  a 1,2-diacyl-sn-glycero-3-phospho-(1D-myo-inositol-4,5-bisphosphate) + ATP = a 1,2-diacyl-sn-glycero-3-phospho-(1D-myo-inositol-3,4,5-trisphosphate) + ADP + H(+) [RHEA:21292]
  L-seryl-[protein] + ATP = O-phospho-L-seryl-[protein] + ADP + H(+) [RHEA:17989]
  1-octadecanoyl-2-(5Z,8Z,11Z,14Z)-eicosatetraenoyl-sn-glycero-3-phospho-1D-myo-inositol 4,5-bisphosphate + ATP = 1-octadecanoyl-2-(5Z,8Z,11Z,14Z-eicosatetraenoyl)-sn-glycero-3-phospho-(1D-myo-inositol 3,4,5-triphosphate) + ADP + H(+) [RHEA:43396]
  a 1,2-diacyl-sn-glycero-3-phospho-(1D-myo-inositol) + ATP = a 1,2-diacyl-sn-glycero-3-phospho-(1D-myo-inositol-3-phosphate) + ADP + H(+) [RHEA:12709]
  1,2-dioctanoyl-sn-glycero-3-phospho-(1D-myo-inositol-4,5-bisphosphate) + ATP = 1,2-dioctanoyl-sn-glycero-3-phospho-(1D-myo-inositol-3,4,5-trisphosphate) + ADP + H(+) [RHEA:55632]
Member: phosphatidylinositol-4,5-bisphosphate 3-kinase (EC 2.7.1.153). Genes: PIK3CD (BLAG_LOCUS4162, A0A8J9VHN9)
  a 1,2-diacyl-sn-glycero-3-phospho-(1D-myo-inositol-4,5-bisphosphate) + ATP = a 1,2-diacyl-sn-glycero-3-phospho-(1D-myo-inositol-3,4,5-trisphosphate) + ADP + H(+) [RHEA:21292]
  1-octadecanoyl-2-(5Z,8Z,11Z,14Z)-eicosatetraenoyl-sn-glycero-3-phospho-1D-myo-inositol 4,5-bisphosphate + ATP = 1-octadecanoyl-2-(5Z,8Z,11Z,14Z-eicosatetraenoyl)-sn-glycero-3-phospho-(1D-myo-inositol 3,4,5-triphosphate) + ADP + H(+) [RHEA:43396]
